# Phytohormone action > brassinosteroid > perception and signal transduction > protein phosphatase (BSU/BSL)

Organism: Punica granatum
Source: MapMan bin assignment (PLAZA 5.0)

Genes assigned to this bin (3):
- PGR102G0768
- PGR119G1416
- PGR119G2334

Identifier: 11.3.2.2
Parent bin: Phytohormone action > brassinosteroid > perception and signal transduction
